Carbohydrate-active enzymes of one genome, by CAZy family (locus or protein name [GenBank protein]).
Glycoside Hydrolases (GH) in 12 proteins; GlycosylTransferases (GT) in 22 proteins; Carbohydrate Esterases (CE) in 3 proteins; Carbohydrate-Binding Modules (CBM) in 2 proteins

GH3
  Psal073_00047 [QGO65142.1]
  Psal073_01123 (NagZ) [QGO66175.1]
GH17
  Psal073_01980 [QGO67015.1]
GH23
  Psal073_01478 (SlT) [QGO66522.1]
GH23+CBM50+CBM50+CBM50+CBM50+CBM50
  Psal073_01646 (MltD) [QGO66689.1]
GH32
  Psal073_00980 (SacA) [QGO66032.1]
GH73
  Psal073_01914 (FlgJ) [QGO66951.1]
GH103
  Psal073_00412 (MltB) [QGO65490.1]
GHnc
  Psal073_01303 [QGO66351.1]
  Psal073_01194 [QGO66246.1]
  Psal073_01992 [QGO67026.1]
  Psal073_02411 [QGO67431.1]
GT2
  Psal073_00112 [QGO65202.1]
  Psal073_02372 (HyaD) [QGO67393.1]
  Psal073_00696 (ArnC) [QGO65761.1]
  Psal073_03082 [QGO68081.1]
  Psal073_02373 (GpgS) [QGO67394.1]
GT4
  Psal073_02745 [QGO67755.1]
  Psal073_03079 (PimB) [QGO68078.1]
  Psal073_02748 (Mfpsa_1) [QGO67756.1]
  Psal073_03080 (Mfpsa_2) [QGO68079.1]
GT9
  Psal073_02375 (RfaF) (fragment) [QGO67396.1]
  Psal073_02374 (RfaC) [QGO67395.1]
GT19
  Psal073_00754 (LpxB) [QGO65816.1]
GT28
  Psal073_00017 (MurG) [QGO65114.1]
GT30
  Psal073_02370 (WaaA) [QGO67391.1]
GT41
  Psal073_02030 [QGO67064.1]
  Psal073_01144 [QGO66196.1]
GT51
  Psal073_00141 (MrcA) [QGO65231.1]
  Psal073_00282 (MrcB) [QGO65364.1]
GT83
  Psal073_00693 (ArnT) [QGO65758.1]
GT119
  Psal073_00016 (FtsW) [QGO65113.1]
  Psal073_00411 (MrdB) [QGO65489.1]
GTnc
  Psal073_02736 (PseG) (fragment) [QGO67746.1]
CE4
  Psal073_00421 (fragment) [QGO65498.1]
  Psal073_00420 (fragment) [QGO65497.1]
CE11
  Psal073_00023 (LpxC) [QGO65120.1]
CBM50
  Psal073_01807 (AmiC) [QGO66845.1]

Together, these records describe Piscirickettsia salmonis Psal-073.